Sesquiterpenoid and triterpenoid biosynthesis - Lycium barbarum (goji berry)
KEGG pathway lbb00909
Organism: Lycium barbarum (goji berry) (Eukaryotes > Plants > Eudicots > Nightshade family)
Projected from a reference pathway through KEGG orthologs, so not all of it need apply to this organism.
Class: Metabolism > Metabolism of terpenoids and polyketides

Reactions:
trans,trans-Farnesyl diphosphate => Presqualene diphosphate. 2 trans,trans-Farnesyl diphosphate <=> Diphosphate + Presqualene diphosphate (R00702, EC 2.5.1.21). Catalysed by farnesyl-diphosphate farnesyltransferase: 132599223, 132636310, 132606587, 132607502, 132609847.
Presqualene diphosphate => Squalene. Presqualene diphosphate + NADPH + H+ <=> Diphosphate + Squalene + NADP+ (R02872, EC 2.5.1.21). Catalysed by farnesyl-diphosphate farnesyltransferase: 132599223, 132636310, 132606587, 132607502, 132609847.
Squalene => (S)-2,3-Epoxysqualene. Squalene + Oxygen + [Reduced NADPH---hemoprotein reductase] <=> (S)-2,3-Epoxysqualene + [Oxidized NADPH---hemoprotein reductase] + H2O (R02874, EC 1.14.14.17). Catalysed by squalene monooxygenase: 132621802, 132627737.
(S)-2,3-Epoxysqualene <=> Lupeol (R06466, EC 5.4.99.41). Catalysed by lupeol synthase: 132616727, 132636945.
(S)-2,3-Epoxysqualene <=> beta-Amyrin (R06469, EC 5.4.99.39). Catalysed by beta-amyrin synthase: 132636730, 132636731, 132636732.
trans,trans-Farnesyl diphosphate => Vetispiradiene. trans,trans-Farnesyl diphosphate <=> Vetispiradiene + Diphosphate (R06523, EC 4.2.3.21). Catalysed by vetispiradiene synthase: 132598516.
Vetispiradiene => Solavetivol. Vetispiradiene + [Reduced NADPH---hemoprotein reductase] + Oxygen <=> Solavetivol + [Oxidized NADPH---hemoprotein reductase] + H2O (R09576, EC 1.14.14.151). Catalysed by premnaspirodiene oxygenase: 132614420, 132614445.
Solavetivol => Solavetivone. Solavetivol + [Reduced NADPH---hemoprotein reductase] + Oxygen <=> Solavetivone + [Oxidized NADPH---hemoprotein reductase] + 2 H2O (R09577, EC 1.14.14.151). Catalysed by premnaspirodiene oxygenase: 132614420, 132614445.
trans,trans-Farnesyl diphosphate => (-)-Germacrene D. trans,trans-Farnesyl diphosphate <=> (-)-Germacrene D + Diphosphate (R07648, EC 4.2.3.75). Catalysed by (-)-germacrene D synthase: 132615476, 132615560, 132620353, 132636736, 132625200, 132641672.
trans,trans-Farnesyl diphosphate => Nerolidol. trans,trans-Farnesyl diphosphate + H2O <=> Nerolidol + Diphosphate (R08374, EC 4.2.3.48). Catalysed by (3S,6E)-nerolidol synthase: 132622398, 132624607, 132627926.
trans,trans-Farnesyl diphosphate => alpha-Farnesene. trans,trans-Farnesyl diphosphate <=> alpha-Farnesene + Diphosphate (R08696, EC 4.2.3.46). Catalysed by alpha-farnesene synthase: 132611312, 132612326, 132622302, 132624614, 132625094.
(2E,6E)-Farnesol => 2-trans,6-trans-Farnesal. (2E,6E)-Farnesol + NAD+ <=> 2-trans,6-trans-Farnesal + NADH + H+ (R10412, EC 1.1.1.354). Catalysed by NAD+-dependent farnesol dehydrogenase: 132604102.
trans,trans-Farnesyl diphosphate => 5-Epiaristolochene. trans,trans-Farnesyl diphosphate <=> 5-Epiaristolochene + Diphosphate (R09574, EC 4.2.3.61). Catalysed by 5-epiaristolochene/(+)-2-epi-prezizaene/(-)-alpha-cedrene synthase: 132615708, 132615734, 132615770, 132615849.
